Pathway: Pantothenate and CoA biosynthesis - Nautilia profundicola
KEGG pathway nam00770
Organism: Nautilia profundicola (Prokaryotes > Bacteria > Campylobacterota > Nautilia)
Projected from a reference pathway through KEGG orthologs, so not all of it need apply to this organism.
Class: Metabolism > Metabolism of cofactors and vitamins

[Pantothenate biosynthesis, valine/L-aspartate => pantothenate (module M00119, complete in this genome)]
1. L-Valine <=> 3-Methyl-2-oxobutanoic acid. L-Valine + 2-Oxoglutarate <=> 3-Methyl-2-oxobutanoic acid + L-Glutamate (R01214, EC 2.6.1.42). Catalysed by branched-chain amino acid aminotransferase: ilvE (NAMH_1559).
2. 3-Methyl-2-oxobutanoic acid => 2-Dehydropantoate. 5,10-Methylenetetrahydrofolate + 3-Methyl-2-oxobutanoic acid + H2O <=> Tetrahydrofolate + 2-Dehydropantoate (R01226, EC 2.1.2.11). Catalysed by 3-methyl-2-oxobutanoate hydroxymethyltransferase: panB (NAMH_0682).
3. 2-Dehydropantoate <=> (R)-Pantoate. (R)-Pantoate + NADP+ <=> 2-Dehydropantoate + NADPH + H+ (R02472, EC 1.1.1.169). Catalysed by 2-dehydropantoate 2-reductase: panE (NAMH_1158).
4. New starting compound: L-Aspartate => beta-Alanine. L-Aspartate <=> beta-Alanine + CO2 (R00489, EC 4.1.1.11). Catalysed by aspartate 1-decarboxylase: panD (NAMH_1689).
5. (R)-Pantoate + beta-Alanine => Pantothenate. ATP + (R)-Pantoate + beta-Alanine <=> AMP + Diphosphate + Pantothenate (R02473, EC 6.3.2.1). Catalysed by pantoate--beta-alanine ligase: panC (NAMH_1383).

[Coenzyme A biosynthesis, pantothenate => CoA (module M00120, complete in this genome)]
1. Pantothenate => D-4'-Phosphopantothenate. ATP + Pantothenate <=> ADP + D-4'-Phosphopantothenate (R03018, EC 2.7.1.33). Catalysed by type III pantothenate kinase: NAMH_0622.
2. D-4'-Phosphopantothenate => (R)-4'-Phosphopantothenoyl-L-cysteine. CTP + D-4'-Phosphopantothenate + L-Cysteine <=> CMP + Diphosphate + (R)-4'-Phosphopantothenoyl-L-cysteine (R04231, EC 6.3.2.5). Catalysed by phosphopantothenoylcysteine decarboxylase / phosphopantothenate---cysteine ligase: coaBC (NAMH_1164).
3. (R)-4'-Phosphopantothenoyl-L-cysteine => Pantetheine 4'-phosphate. (R)-4'-Phosphopantothenoyl-L-cysteine <=> Pantetheine 4'-phosphate + CO2 (R03269, EC 4.1.1.36). Catalysed by phosphopantothenoylcysteine decarboxylase / phosphopantothenate---cysteine ligase: coaBC.
4. Pantetheine 4'-phosphate <=> Dephospho-CoA. ATP + Pantetheine 4'-phosphate <=> Diphosphate + Dephospho-CoA (R03035, EC 2.7.7.3). Catalysed by pantetheine-phosphate adenylyltransferase: coaD (NAMH_0827).
5. Dephospho-CoA => CoA. ATP + Dephospho-CoA <=> ADP + CoA (R00130, EC 2.7.1.24). Catalysed by dephospho-CoA kinase: coaE (NAMH_0033).

[Further reactions]
CoA + Apo-[acyl-carrier protein] => Acyl-carrier protein + Adenosine 3',5'-bisphosphate. CoA + Apo-[acyl-carrier protein] <=> Adenosine 3',5'-bisphosphate + Acyl-carrier protein (R01625, EC 2.7.8.7). Catalysed by holo-[acyl-carrier protein] synthase: acpS (NAMH_0977).
Pyruvate => (S)-2-Acetolactate. (S)-2-Acetolactate + CO2 <=> 2 Pyruvate (R00226, EC 2.2.1.6). Catalysed by acetolactate synthase I/II/III large subunit: ilvB (NAMH_0809); acetolactate synthase I/III small subunit: ilvN (NAMH_0810).
(S)-2-Acetolactate => (R)-2,3-Dihydroxy-3-methylbutanoate. (R)-2,3-Dihydroxy-3-methylbutanoate + NADP+ <=> (S)-2-Acetolactate + NADPH + H+ (R04439, EC 1.1.1.86). Catalysed by ketol-acid reductoisomerase: ilvC (NAMH_1150).
(R)-2,3-Dihydroxy-3-methylbutanoate => 3-Methyl-2-oxobutanoic acid. (R)-2,3-Dihydroxy-3-methylbutanoate <=> 3-Methyl-2-oxobutanoic acid + H2O (R04441, EC 4.2.1.9). Catalysed by dihydroxy-acid dehydratase: ilvD (NAMH_1743).
Pantetheine => Pantetheine 4'-phosphate. ATP + Pantetheine <=> ADP + Pantetheine 4'-phosphate (R02971, EC 2.7.1.33). Catalysed by type III pantothenate kinase: NAMH_0622.
N-((R)-Pantothenoyl)-L-cysteine => (R)-4'-Phosphopantothenoyl-L-cysteine. ATP + N-((R)-Pantothenoyl)-L-cysteine <=> ADP + (R)-4'-Phosphopantothenoyl-L-cysteine (R04391, EC 2.7.1.33). Catalysed by type III pantothenate kinase: NAMH_0622.

[Modules complete in this genome]
Valine/isoleucine biosynthesis, pyruvate => valine / 2-oxobutanoate => isoleucine (M00019)
Pantothenate biosynthesis, valine/L-aspartate => pantothenate (M00119)
Coenzyme A biosynthesis, pantothenate => CoA (M00120)
